Organism: Listeria monocytogenes 10403S
Source: 10403s_RastCyc 1.0.2.1
This pathway was predicted computationally in this organism.

Steps:
1. methyl parathion + H2O => 4-nitrophenol + dimethylthiophosphate + 2 H+ (EC 3.1.8.1)
   enzyme: phosphotriesterase family protein, encoded by LMRG_02193

Genes (1): LMRG_02193

Pathway name: methyl parathion degradation

Identifier: PWY-5489
Pathway class: Aromatic Compounds Degradation
Evidence: computational
